Organism: Marchantia polymorpha
Source: MapMan bin assignment (MapMan store resource 538)

Genes assigned to this bin (3):
- mapoly0014s0030
- mapoly0019s0058
- mapoly0083s0074

MapMan bin: Solute transport > carrier-mediated transport > DMT superfamily > NST-TPT group > phosphometabolite transporter (TPT/PPT/GPT/XPT)
Identifier: 24.2.1.1.1
Parent bin: Solute transport > carrier-mediated transport > DMT superfamily > NST-TPT group
